# Lysine degradation - Parabacteroides johnsonii
KEGG pathway pjo00310
Organism: Parabacteroides johnsonii (Prokaryotes > Bacteria > Bacteroidota > Parabacteroides)
Derived from the reference map by orthology, which does not show that the pathway is active here.
Class: Metabolism > Amino acid metabolism

[Reactions]
[Dihydrolipoyllysine-residue succinyltransferase] S-glutaryldihydrolipoyllysine => Glutaryl-CoA. Glutaryl-CoA + Enzyme N6-(dihydrolipoyl)lysine <=> CoA + [Dihydrolipoyllysine-residue succinyltransferase] S-glutaryldihydrolipoyllysine (R02571, EC 2.3.1.61). Catalysed by 2-oxoglutarate dehydrogenase E2 component (dihydrolipoamide succinyltransferase): LK449_08120.
Enzyme N6-(dihydrolipoyl)lysine => Enzyme N6-(lipoyl)lysine. Enzyme N6-(dihydrolipoyl)lysine + NAD+ <=> Enzyme N6-(lipoyl)lysine + NADH + H+ (R07618, EC 1.8.1.4). Catalysed by dihydrolipoyl dehydrogenase: lpdA (LK449_08110), lpdA (LK449_16765).
